Organism: Citrifermentans bremense. Proteins placed by automatic annotation (unreviewed entries).

Sub-pathway: (R)-pantoate from 3-methyl-2-oxobutanoate
Step 1 of 2: 3-methyl-2-oxobutanoate hydroxymethyltransferase (EC 2.1.2.11). Genes: panB (GEOBRER4_n1235, A0A6S6LYL2)
  (6R)-5,10-methylene-5,6,7,8-tetrahydrofolate + 3-methyl-2-oxobutanoate + H2O = 2-dehydropantoate + (6S)-5,6,7,8-tetrahydrofolate [RHEA:11824]
Step 2 of 2: 2-dehydropantoate 2-reductase (EC 1.1.1.169). Genes: GEOBRER4_n0819 (A0A6S6LXC4)
  (R)-pantoate + NADP(+) = 2-dehydropantoate + NADPH + H(+) [RHEA:16233]

Sub-pathway: beta-alanine from L-aspartate
Step 1 of 1: aspartate 1-decarboxylase (EC 4.1.1.11). Genes: panD (GEOBRER4_n1237, A0A6S6M446)
  L-aspartate + H(+) = beta-alanine + CO2 [RHEA:19497]

Sub-pathway: (R)-pantothenate from (R)-pantoate and beta-alanine
Step 1 of 1: pantoate--beta-alanine ligase (AMP-forming) (EC 6.3.2.1). Genes: panC (GEOBRER4_n1236, A0A6S6LZK8)
  (R)-pantoate + beta-alanine + ATP = (R)-pantothenate + AMP + diphosphate + H(+) [RHEA:10912]

Pathway: (R)-pantothenate biosynthesis (cofactor biosynthesis) in Citrifermentans bremense.
